Oxidative phosphorylation in Cryptotermes secundus

Class: Energy metabolism. Proteins placed by automatic annotation (unreviewed entries).

Member: cytochrome-c oxidase (EC 7.1.1.9). Genes: B7P43_G08506 (A0A2J7PQB7)
  4 Fe(II)-[cytochrome c] + O2 + 8 H(+)(in) = 4 Fe(III)-[cytochrome c] + 2 H2O + 4 H(+)(out) [RHEA:11436]
Other members. Genes: COX7C (B7P43_G14532, A0A2J7R0L5), B7P43_G03790 (A0A2J7R1Q8), COX5A (B7P43_G01728, A0A2J7R3H8), B7P43_G14351 (A0A2J7RI29), COX6A1 (B7P43_G13927, A0A2J7RRB6)
